One subsystem of EMBL GEMs Lactobacillus kimchicus JCM 15530, a genome-scale metabolic model of Lactobacillus kimchicus JCM 15530: 13 reactions and 14 genes.
The model file names no subsystems; reactions are grouped by the subsystem or pathway that their identifiers have in BiGG, VMH, KEGG or MetaCyc, so a group may be only a fragment of its pathway.

reaction | equation | compartment | EC | gene rule | PMID
Aspartate kinase | L-Aspartate + ATP <-> 4-Phospho-L-aspartate + ADP | cytosol | 2.7.2.4 | WP_056942563.1 | -
Aspartate-semialdehyde dehydrogenase | L-Aspartate 4-semialdehyde + NADP+ + Phosphate <-> 4-Phospho-L-aspartate + H+ + NADPH | cytosol | 1.2.1.11 | WP_056941906.1 | -
L-allo-threonine dehydrogenase | L-Allo-threonine + NADP+ <-> L-2-Amino-3-oxobutanoate + H+ + NADPH | cytosol | 1.1.1.381 | WP_056942223.1 | -
Homoserine dehydrogenase (NADPH) | L-Homoserine + NADP+ <-> L-Aspartate 4-semialdehyde + H+ + NADPH | cytosol | 1.1.1.3 | WP_055679638.1 | -
Dihydrodipicolinate synthase | L-Aspartate 4-semialdehyde + Pyruvate -> 2,3-Dihydrodipicolinate + H+ + 2 H2O | cytosol | - | WP_056941903.1 | -
Dihydrodipicolinate reductase (NADPH) | 2,3-Dihydrodipicolinate + H+ + NADPH -> NADP+ + 2,3,4,5-Tetrahydrodipicolinate | cytosol | 1.3.1.26 | WP_056941904.1 | -
Tetrahydrodipicolinate succinylase | H2O + Succinyl-CoA + 2,3,4,5-Tetrahydrodipicolinate -> CoA + N-Succinyl-2-L-amino-6-oxoheptanedioate | cytosol | 2.3.1.117 | - | -
Succinyldiaminopimelate transaminase | 2-Oxoglutarate + N-Succinyl-LL-2,6-diaminoheptanedioate <-> L-Glutamate + N-Succinyl-2-L-amino-6-oxoheptanedioate | cytosol | 2.6.1.17 | - | -
Homoserine kinase | ATP + L-Homoserine -> ADP + H+ + O-Phospho-L-homoserine | cytosol | 2.7.1.39 | WP_056942398.1 | -
Threonine synthase | H2O + O-Phospho-L-homoserine -> Phosphate + L-Threonine | cytosol | 4.2.3.1 | WP_056942688.1 | -
Succinyl-diaminopimelate desuccinylase | H2O + N-Succinyl-LL-2,6-diaminoheptanedioate -> LL-2,6-Diaminoheptanedioate + Succinate | cytosol | 3.5.1.18 | WP_054660319.1 or WP_054661128.1 or WP_056942900.1 or WP_056943213.1 | -
Diaminopimelate epimerase | LL-2,6-Diaminoheptanedioate <-> Meso-2,6-Diaminoheptanedioate | cytosol | 5.1.1.7 | WP_056941899.1 | -
Diaminopimelate decarboxylase | Meso-2,6-Diaminoheptanedioate + H+ -> CO2 + L-Lysine | cytosol | 4.1.1.20 | WP_056941901.1 | -

Genes: WP_056941906.1, WP_056942563.1, WP_056942223.1, WP_056941901.1, WP_056941899.1, WP_056941904.1, WP_056941903.1, WP_055679638.1, WP_056942398.1, WP_054660319.1, WP_054661128.1, WP_056942900.1, WP_056943213.1, WP_056942688.1

Subsystem: Threonine and Lysine Metabolism